A KEGG organism pathway
Organism: Christiangramia fulva (Prokaryotes > Bacteria > Bacteroidota > Christiangramia)
The steps and any description are KEGG's general ones. This genome's genes are matched to them by orthology.

Interactions and regulation (reference wiring, genes placed by orthology)
* C7S20_17060 [moaD] binds C7S20_17055 [moeZR].
* C7S20_17060 [moaD] activates C7S20_17050 [MOCS2B].
* C7S20_16490 [iscS]/C7S20_17075 [iscS] activates C7S20_17055 [moeZR].

Genes
* C7S20_16490: cysteine desulfurase [K04487; EC 2.8.1.7]
* C7S20_17075: IscS subfamily cysteine desulfurase [K04487; EC 2.8.1.7]
* C7S20_11785: tRNA 2-thiouridine(34) synthase MnmA [K00566; EC 2.8.1.13]
* C7S20_17050: molybdopterin converting factor [K03635; EC 2.8.1.12]
* moaA (C7S20_17040): GTP 3',8-cyclase MoaA [K03639; EC 4.1.99.22]
* C7S20_17060: MoaD/ThiS family protein [K03636]
* C7S20_17055: molybdenum cofactor biosynthesis protein [K21147; EC 2.7.7.80, 2.7.7.-, 2.8.1.11, 2.8.1.-]
* C7S20_17045: bifunctional molybdenum cofactor biosynthesis protein MoaC/MoaB [K03637; EC 4.6.1.17]

This pathway is Sulfur relay system - Christiangramia fulva.
KEGG pathway grs04122
Class: Genetic Information Processing > Folding, sorting and degradation
